Organism: Mus musculus (translated from human by orthology)
Evidence: text mining, prediction, high-throughput screens or automatic expansion of pathway diagrams; not curated as such by hand

Text-mined or predicted regulation:
Prkcd (Protein kinase C delta type) acts on [this gene product] [Sparser; PMID 32245944]
Transcription factors without a cited paper, each regulates transcription of [this gene product]: Bach1, Bach2, Bhlhe40, Crem, E2f7, Jund, Kdm5b, Klf4, Klf5, Klf9, Maf, Maz, Mbd3, Myc, Mynn, Neurod1, Nr1h2, Nrf1, Snai2, Sox9, Sp4, Srebf1, Tbp, Tcf7l2, Yy1, Zc3h8, Zeb1, Zkscan1, Znf740 [ReMap, DoRothEA confidence D]; Cebpa, Ctcf, Egr1, Esr1, Fos, Foxa1, Gata3, Mitf, Stat1, Tfap2c, Znf263 [PAZAR, DoRothEA confidence D]; E2f2 [RegNetwork, TRED, DoRothEA confidence D]; Ets1 [PAZAR, ReMap, DoRothEA confidence B]; Hnf4a [HOCOMOCO, PAZAR, ReMap, DoRothEA confidence B]; Klf13, Mnt, Srf, Zbtb7a, Znf592 [ARACNe-GTEx, ReMap, DoRothEA confidence C]; Nr3c1 [ENCODE-proximal]
Phosphorylation at Ser912 by Prkcd [Sparser; PMID 32245944]
Phosphorylation at Ser917 by Prkcd [Sparser; PMID 32245944]

Target: Bcl9l
Identifier: Q67FY2
Protein name: B-cell CLL/lymphoma 9-like protein